Organism: Geothrix oryzae Red222, genome GCF_030295385.1 (Acidobacteriota); 7 of 8 orthologous groups of one pathway present.

- PlsC, 1-acyl-sn-glycerol-3-phosphate acyltransferase (COG0204; EC 2.3.1.51): QUD34_RS02680 (WP_286355050.1, 295 aa), QUD34_RS02755 (WP_286355065.1, 203 aa), QUD34_RS03220 (WP_286355158.1, 249 aa), QUD34_RS06370 (WP_286355762.1, 872 aa), QUD34_RS08035 (WP_286353171.1, 226 aa), QUD34_RS12005 (WP_286353947.1, 215 aa), QUD34_RS12075 (WP_286353961.1, 418 aa), QUD34_RS12225 (WP_286353989.1, 254 aa)
  a 1-acyl-sn-glycero-3-phosphate + an acyl-CoA = a 1,2-diacyl-sn-glycero-3-phosphate + CoA
- CdsA, CDP-diglyceride synthetase (COG0575; EC 2.7.7.41): QUD34_RS14920 (WP_286354488.1, 294 aa)
  a 1,2-diacyl-sn-glycero-3-phosphate + CTP + H(+) = a CDP-1,2-diacyl-sn-glycerol + diphosphate
- Cls, Phosphatidylserine/phosphatidylglycerophosphate/cardiolipin synthase (COG1502; EC 2.7.8.8): QUD34_RS08735 (WP_286353309.1, 400 aa)
  a CDP-1,2-diacyl-sn-glycerol + L-serine = a 1,2-diacyl-sn-glycero-3-phospho-L-serine + CMP + H(+)
- Psd, Phosphatidylserine decarboxylase (COG0688; EC 4.1.1.65): QUD34_RS10440 (WP_286353642.1, 310 aa)
  a 1,2-diacyl-sn-glycero-3-phospho-L-serine + H(+) = a 1,2-diacyl-sn-glycero-3-phosphoethanolamine + CO2
- PgsA, Phosphatidylglycerophosphate synthase (COG0558; EC 2.7.8.5): QUD34_RS04500 (WP_286355405.1, 189 aa), QUD34_RS06105 (WP_286355711.1, 215 aa)
  a CDP-1,2-diacyl-sn-glycerol + sn-glycerol 3-phosphate = a 1,2-diacyl-sn-glycero-3-phospho-(1'-sn-glycero-3'-phosphate) + CMP + H(+)
- PgpA, Phosphatidylglycerophosphatase A (COG1267; EC 3.1.3.27): QUD34_RS02230 (WP_286354962.1, 194 aa)
  a 1,2-diacyl-sn-glycero-3-phospho-(1'-sn-glycero-3'-phosphate) + H2O = a 1,2-diacyl-sn-glycero-3-phospho-(1'-sn-glycerol) + phosphate
- PgpB, Membrane-associated phospholipid phosphatase (COG0671; EC 3.1.3.27): QUD34_RS05440 (WP_286355583.1, 298 aa)
  a 1,2-diacyl-sn-glycero-3-phospho-(1'-sn-glycero-3'-phosphate) + H2O = a 1,2-diacyl-sn-glycero-3-phospho-(1'-sn-glycerol) + phosphate
Not found in this genome: PlsB (COG2937)

Pathway or system: Phospholipid biosynthesis.
